Styrene degradation - Paenilisteria weihenstephanensis
KEGG pathway lwi00643
Organism: Paenilisteria weihenstephanensis (Prokaryotes > Bacteria > Bacilli > Paenilisteria)
Genes are placed on KEGG's reference pathway by orthology. The organism may not use every step.
Class: Metabolism > Xenobiotics biodegradation and metabolism

Reactions:
* Acrylamide => Acrylic acid. Acrylic acid + Ammonia <=> Acrylamide + H2O (R05551, EC 3.5.1.4). Catalysed by amidase: UE46_13965, UE46_11035.
* 3-Vinylcatechol => 2-Hydroxy-6-oxoocta-2,4,7-trienoate. 3-Vinylcatechol + Oxygen <=> 2-Hydroxy-6-oxoocta-2,4,7-trienoate (R05404, EC 1.13.11.2). Catalysed by catechol 2,3-dioxygenase: UE46_04270.
* 2-Phenylacetamide => Phenylacetic acid. 2-Phenylacetamide + H2O <=> Phenylacetic acid + Ammonia (R02540, EC 3.5.1.4). Catalysed by amidase: UE46_13965, UE46_11035.
